Riboflavin metabolism - Tepidimonas taiwanensis
KEGG pathway ttw00740
Organism: Tepidimonas taiwanensis (Prokaryotes > Bacteria > Betaproteobacteria > Tepidimonas)
Projected from a reference pathway through KEGG orthologs, so not all of it need apply to this organism.
Class: Metabolism > Metabolism of cofactors and vitamins

## Riboflavin biosynthesis, plants and bacteria, GTP => riboflavin/FMN/FAD (module M00125, complete in this genome)
1) GTP => 2,5-Diamino-6-(5-phospho-D-ribosylamino)pyrimidin-4(3H)-one. GTP + 4 H2O <=> Formate + 2,5-Diamino-6-(5-phospho-D-ribosylamino)pyrimidin-4(3H)-one + 2 Orthophosphate (R00425, EC 3.5.4.25). Catalysed by 3,4-dihydroxy 2-butanone 4-phosphate synthase / GTP cyclohydrolase II: LCC91_08615.
2) 2,5-Diamino-6-(5-phospho-D-ribosylamino)pyrimidin-4(3H)-one => 5-Amino-6-(5'-phosphoribosylamino)uracil. 2,5-Diamino-6-(5-phospho-D-ribosylamino)pyrimidin-4(3H)-one + H2O <=> 5-Amino-6-(5'-phosphoribosylamino)uracil + Ammonia (R03459, EC 3.5.4.26). Catalysed by diaminohydroxyphosphoribosylaminopyrimidine deaminase / 5-amino-6-(5-phosphoribosylamino)uracil reductase: ribD (LCC91_08695).
3) 5-Amino-6-(5'-phosphoribosylamino)uracil => 5-Amino-6-(5'-phospho-D-ribitylamino)uracil. 5-Amino-6-(5'-phospho-D-ribitylamino)uracil + NADP+ <=> 5-Amino-6-(5'-phosphoribosylamino)uracil + NADPH + H+ (R03458, EC 1.1.1.193). Catalysed by diaminohydroxyphosphoribosylaminopyrimidine deaminase / 5-amino-6-(5-phosphoribosylamino)uracil reductase: ribD.
4) 5-Amino-6-(5'-phospho-D-ribitylamino)uracil => 5-Amino-6-(1-D-ribitylamino)uracil. 5-Amino-6-(5'-phospho-D-ribitylamino)uracil + H2O <=> 5-Amino-6-(1-D-ribitylamino)uracil + Orthophosphate (R07280, EC 3.1.3.104). Catalysed by FMN hydrolase / 5-amino-6-(5-phospho-D-ribitylamino)uracil phosphatase: LCC91_06925.
5) New starting compound: D-Ribulose 5-phosphate => L-3,4-Dihydroxybutan-2-one 4-phosphate. D-Ribulose 5-phosphate <=> L-3,4-Dihydroxybutan-2-one 4-phosphate + Formate (R07281, EC 4.1.99.12). Catalysed by 3,4-dihydroxy 2-butanone 4-phosphate synthase / GTP cyclohydrolase II: LCC91_08615.
6) 5-Amino-6-(1-D-ribitylamino)uracil + L-3,4-Dihydroxybutan-2-one 4-phosphate => 6,7-Dimethyl-8-(D-ribityl)lumazine. 5-Amino-6-(1-D-ribitylamino)uracil + L-3,4-Dihydroxybutan-2-one 4-phosphate <=> 6,7-Dimethyl-8-(D-ribityl)lumazine + 2 H2O + Orthophosphate (R04457, EC 2.5.1.78). Catalysed by 6,7-dimethyl-8-ribityllumazine synthase: ribH (LCC91_08620).
7) 6,7-Dimethyl-8-(D-ribityl)lumazine => Riboflavin. 2 6,7-Dimethyl-8-(D-ribityl)lumazine <=> Riboflavin + 5-Amino-6-(1-D-ribitylamino)uracil (R00066, EC 2.5.1.9). Catalysed by riboflavin synthase: LCC91_08610.
8) Riboflavin => FMN. ATP + Riboflavin <=> ADP + FMN (R00549, EC 2.7.1.26). Catalysed by riboflavin kinase / FMN adenylyltransferase: LCC91_09210.
9) FMN => FAD. ATP + FMN <=> Diphosphate + FAD (R00161, EC 2.7.7.2). Catalysed by riboflavin kinase / FMN adenylyltransferase: LCC91_09210.

## Further reactions
* FMN => Riboflavin. FMN + H2O <=> Riboflavin + Orthophosphate (R00548, EC 3.1.3.102). Catalysed by FMN hydrolase / 5-amino-6-(5-phospho-D-ribitylamino)uracil phosphatase: LCC91_06925.
* Dimethylallyl phosphate + Reduced FMN => Prenylated FMNH2. Dimethylallyl phosphate + Reduced FMN <=> Prenylated FMNH2 + Orthophosphate (R11225, EC 2.5.1.129). Catalysed by flavin prenyltransferase: LCC91_04750.
* Dimethylallyl diphosphate => Dimethylallyl phosphate. Dimethylallyl diphosphate + H2O <=> Dimethylallyl phosphate + Orthophosphate (R12896, EC 3.6.1.-). Catalysed by ADP-ribose diphosphatase: LCC91_06435.

## Modules complete in this genome
* Riboflavin biosynthesis, plants and bacteria, GTP => riboflavin/FMN/FAD (M00125)
